Cell cycle organisation > cell cycle control > regulation > key regulator (RBR)
Citrus clementina, MapMan bin assignment (PLAZA 5.0)

Identifier: 13.1.2.2
Parent bin: Cell cycle organisation > cell cycle control > regulation

Genes assigned to this bin (3):
- LOC18051342 (retinoblastoma-related protein)
- LOC18040916 (retinoblastoma-related protein)
- Ciclev10003102m.g
